MapMan bin: RNA processing > RNA modification > mRNA methylation > adenosine N6-methylation > E3 ubiquitin ligase (HAKAI)
Species: Schrenkiella parvula
Database: MapMan bin assignment (PLAZA 5.0)
Identifier: 16.5.8.1.2
Parent bin: RNA processing > RNA modification > mRNA methylation > adenosine N6-methylation

Genes assigned to this bin (1):
- Sp6g40520
